Zbtb8b
Organism: Mus musculus (translated from human by orthology)
Evidence: text mining, prediction, high-throughput screens or automatic expansion of pathway diagrams; not curated as such by hand
Identifier: A0A0R4J0Q8

Text-mined or predicted regulation:
Transcription factors without a cited paper, each regulates transcription of Zbtb8b: Cebpa, Ctcf, Egr1, Fos, Gata2, Mitf, Stat1 [PAZAR, DoRothEA confidence D]